Organism: Marinobacter pelagius. Proteins placed by automatic annotation (unreviewed entries).

Sub-pathway: 7,8-diaminononanoate from 8-amino-7-oxononanoate (SAM route)
Step 1 of 1: adenosylmethionine--8-amino-7-oxononanoate transaminase (EC 2.6.1.62). Genes: bioA (SAMN04487961_1796, A0A1I4VAA3)
  (8S)-8-amino-7-oxononanoate + S-adenosyl-L-methionine = S-adenosyl-4-methylsulfanyl-2-oxobutanoate + (7R,8S)-7,8-diammoniononanoate [RHEA:16861]

Sub-pathway: biotin from 7,8-diaminononanoate
Step 1 of 2: dethiobiotin synthase (EC 6.3.3.3). Genes: bioD (SAMN04487961_1495, A0A1I4UPL2)
  (7R,8S)-7,8-diammoniononanoate + CO2 + ATP = (4R,5S)-dethiobiotin + ADP + phosphate + 3 H(+) [RHEA:15805]
Step 2 of 2: biotin synthase (EC 2.8.1.6). Genes: bioB (SAMN04487961_1498, A0A1I4UPX4)
  (4R,5S)-dethiobiotin + (sulfur carrier)-SH + 2 reduced [2Fe-2S]-[ferredoxin] + 2 S-adenosyl-L-methionine = (sulfur carrier)-H + biotin + 2 5'-deoxyadenosine + 2 L-methionine + 2 oxidized [2Fe-2S]-[ferredoxin] [RHEA:22060]

Not placed at a step:
Member: malonyl-[acyl-carrier protein] O-methyltransferase (EC 2.1.1.197). Genes: bioC (SAMN04487961_1496, A0A1I4UPS4)
  malonyl-[ACP] + S-adenosyl-L-methionine = malonyl-[ACP] methyl ester + S-adenosyl-L-homocysteine [RHEA:17105]
Member: 8-amino-7-oxononanoate synthase (EC 2.3.1.47). Genes: bioF (SAMN04487961_1497, A0A1I4UPR5)
  6-carboxyhexanoyl-[ACP] + L-alanine + H(+) = (8S)-8-amino-7-oxononanoate + holo-[ACP] + CO2 [RHEA:42288]

Pathway: biotin biosynthesis (cofactor biosynthesis) in Marinobacter pelagius.
